Nucleotides in Agarivorans gilvus WH0801
Subsystem of EMBL GEMs Agarivorans gilvus WH0801, a genome-scale metabolic model of Agarivorans gilvus WH0801. It holds 3 reactions and 3 genes.
The model file names no subsystems; reactions are grouped by the subsystem or pathway that their identifiers have in BiGG, VMH, KEGG or MetaCyc, so a group may be only a fragment of its pathway.

1. Adenylate kinase (CPK1)
   CMP + CTP <=> 2 CDP  (cytosol)
   Genes: WP_055731853.1

2. Adenylate kinase (CYTK2_1)
   CTP + DCMP <=> CDP + DCDP  (cytosol)
   Genes: WP_055731853.1

3. Sulfate adenylyltransferase (SADT), EC 2.7.7.4
   ATP + H+ + Sulfate => Adenosine 5'-phosphosulfate + Diphosphate  (cytosol)
   Genes: WP_055732171.1 and WP_055732172.1

Genes: WP_055731853.1, WP_055732171.1, WP_055732172.1